Organism: Crassaminicella thermophila. Proteins placed by automatic annotation (unreviewed entries).

Sub-pathway: protein N(6)-(lipoyl)lysine from lipoate
Step 1 of 2: lipoate--protein ligase (EC 6.3.1.20). Genes: FQB35_02730 (A0A5C0SBT2)
  L-lysyl-[lipoyl-carrier protein] + (R)-lipoate + ATP = N(6)-[(R)-lipoyl]-L-lysyl-[lipoyl-carrier protein] + AMP + diphosphate + H(+) [RHEA:49288]

Pathway: protein lipoylation via exogenous pathway (protein modification) in Crassaminicella thermophila.
